A KEGG organism pathway
Organism: Anthonomus grandis grandis (boll weevil) (Eukaryotes > Animals > Insects > Coleoptera)
Derived from the reference map by orthology, which does not show that the pathway is active here.
Only part of this genome's gene assignments is listed here.

Interactions and regulation (reference wiring, genes placed by orthology):
- Key: -> activation, -| inhibition, => induced expression, =| repressed expression, --- binding, -+- dissociation, ..> indirect effect, -/- lost interaction, ... state change.
- LanB1 group (LanB1, LanA, 126747628 [LAMC1], 126747638 [LAMC1], 126743741 [LAMA1_2]) -> 126748299 [SV2]

Genes:
- 126740857: von Willebrand factor [K03900]
- 126735952: thrombospondin 2/3/4/5 [K04659]
- 126747628: laminin subunit gamma-1-like isoform X1 [K05635]
- 126747638: laminin subunit gamma-1-like [K05635]
- LanB1 (126749194): laminin, beta 1 [K05636]
- 126743741: laminin, alpha 1/2 [K05637]
- 126737814: collagen type I alpha [K06236]
- Col4a1 (126744250): collagen alpha-1(IV) chain isoform X1 [K06237]
- LanA (126739393): laminin, alpha 3/5 [K06240]
- 126748299: synaptic vesicle glycoprotein 2B isoform X1 [K06258]
- 126735380: integrin alpha 4 [K06483]
- 126735378: collagen type IX alpha [K08131]

This pathway is ECM-receptor interaction - Anthonomus grandis grandis (boll weevil).
KEGG pathway agrg04512
Class: Environmental Information Processing > Signaling molecules and interaction
